# One carbon pool by folate - Serratia odorifera
KEGG pathway sof00670
Organism: Serratia odorifera (Prokaryotes > Bacteria > Enterobacteria > Serratia)
The steps and any description are KEGG's general ones. This genome's genes are matched to them by orthology.
Class: Metabolism > Metabolism of cofactors and vitamins

## Betaine biosynthesis, choline => betaine (module M00555, complete in this genome)
(1) Choline => Betaine aldehyde. Choline + Acceptor <=> Betaine aldehyde + Reduced acceptor (R01025, EC 1.1.99.1). Catalysed by choline dehydrogenase: betA (NCTC11214_05409).
(2) Betaine aldehyde => Betaine. Betaine aldehyde + NAD+ + H2O <=> Betaine + NADH + 2 H+ (R02565, EC 1.2.1.8). Catalysed by betaine-aldehyde dehydrogenase: betB_3 (NCTC11214_05410). Alternatively: Betaine aldehyde + NADP+ + H2O <=> Betaine + NADPH + 2 H+ (R02566, EC 1.2.1.8). Catalysed by betaine-aldehyde dehydrogenase: betB_3.

## Cysteine biosynthesis, homocysteine + serine => cysteine (module M00338, complete in this genome)
(1) L-Serine + L-Homocysteine => L-Cystathionine. L-Serine + L-Homocysteine <=> L-Cystathionine + H2O (R01290, EC 4.2.1.22). Catalysed by cystathionine beta-synthase: cbs (NCTC11214_05286).
(2) L-Cystathionine => L-Cysteine. L-Cystathionine + H2O <=> L-Cysteine + Ammonia + 2-Oxobutanoate (R01001, EC 4.4.1.1). Catalysed by cystathionine gamma-lyase: metB_1 (NCTC11214_01521), metC_3 (NCTC11214_05287).

## C1-unit interconversion, prokaryotes (module M00140, partly present)
(1) Tetrahydrofolate <=> 5,10-Methylenetetrahydrofolate. 5,10-Methylenetetrahydrofolate + Glycine + H2O <=> Tetrahydrofolate + L-Serine (R00945, EC 2.1.2.1). Catalysed by glycine hydroxymethyltransferase: glyA (NCTC11214_03022).
(2) 5,10-Methylenetetrahydrofolate <=> 5,10-Methenyltetrahydrofolate. 5,10-Methylenetetrahydrofolate + NADP+ <=> 5,10-Methenyltetrahydrofolate + NADPH (R01220, EC 1.5.1.5). Catalysed by methylenetetrahydrofolate dehydrogenase (NADP+) / methenyltetrahydrofolate cyclohydrolase: folD (NCTC11214_00321).
(3) 5,10-Methenyltetrahydrofolate <=> 10-Formyltetrahydrofolate. 5,10-Methenyltetrahydrofolate + H2O <=> 10-Formyltetrahydrofolate + H+ (R01655, EC 3.5.4.9). Catalysed by methylenetetrahydrofolate dehydrogenase (NADP+) / methenyltetrahydrofolate cyclohydrolase: folD.
(4) 10-Formyltetrahydrofolate <=> Tetrahydrofolate. Reaction R00943. No gene is listed for this step.

## Further reactions
  L-Methionine => S-Adenosyl-L-methionine. Orthophosphate + Diphosphate + S-Adenosyl-L-methionine <=> ATP + L-Methionine + H2O (R00177, EC 2.5.1.6). Catalysed by S-adenosylmethionine synthetase: metK (NCTC11214_02652).
  5-Methyltetrahydrofolate <=> Tetrahydrofolate. 5-Methyltetrahydrofolate + L-Homocysteine <=> Tetrahydrofolate + L-Methionine (R00946, EC 2.1.1.13). Catalysed by 5-methyltetrahydrofolate--homocysteine methyltransferase: metH_1 (NCTC11214_02121).
  Tetrahydrofolate <=> 5,10-Methylenetetrahydrofolate. [Protein]-S8-aminomethyldihydrolipoyllysine + Tetrahydrofolate <=> Dihydrolipoylprotein + 5,10-Methylenetetrahydrofolate + Ammonia (R04125, EC 2.1.2.10). Catalysed by glycine cleavage system T protein (aminomethyltransferase): gcvT (NCTC11214_02706).
  5,10-Methylenetetrahydrofolate <=> Dihydrofolate. dUMP + 5,10-Methylenetetrahydrofolate <=> Dihydrofolate + dTMP (R02101, EC 2.1.1.45). Catalysed by thymidylate synthase: thyA (NCTC11214_02807).
  Dihydrofolate <=> Tetrahydrofolate. Tetrahydrofolate + NAD+ <=> Dihydrofolate + NADH + H+ (R00936, EC 1.5.1.3). Catalysed by dihydrofolate reductase: folA (NCTC11214_00815); dihydromonapterin reductase / dihydrofolate reductase: folM (NCTC11214_04309).
  Dihydrofolate <=> Tetrahydrofolate. Tetrahydrofolate + NADP+ <=> Dihydrofolate + NADPH + H+ (R00939, EC 1.5.1.3). Catalysed by dihydrofolate reductase: folA; dihydromonapterin reductase / dihydrofolate reductase: folM.
  5,10-Methylenetetrahydrofolate => 5-Methyltetrahydrofolate. 5-Methyltetrahydrofolate + NAD+ <=> 5,10-Methylenetetrahydrofolate + NADH + H+ (R07168, EC 1.5.1.54). Catalysed by methylenetetrahydrofolate reductase (NADH): metF (NCTC11214_01519).
  5,10-Methenyltetrahydrofolate => Folinic acid. Folinic acid <=> 5,10-Methenyltetrahydrofolate + H2O (R02300, EC 2.1.2.10). Catalysed by glycine cleavage system T protein (aminomethyltransferase): gcvT.
  Folinic acid => 5,10-Methenyltetrahydrofolate. ATP + Folinic acid + H+ <=> ADP + Orthophosphate + 5,10-Methenyltetrahydrofolate (R02301, EC 6.3.3.2). Catalysed by 5-formyltetrahydrofolate cyclo-ligase: ygfA (NCTC11214_02698).
  5,10-Methenyltetrahydrofolate => Tetrahydrofolate. 5'-Phosphoribosylglycinamide + 5,10-Methenyltetrahydrofolate + H2O <=> 5'-Phosphoribosyl-N-formylglycinamide + Tetrahydrofolate (R04326, EC 2.1.2.2). Catalysed by phosphoribosylglycinamide formyltransferase 1: purN (NCTC11214_03139).
  10-Formyltetrahydrofolate => Tetrahydrofolate. 10-Formyltetrahydrofolate + H2O <=> Formate + Tetrahydrofolate (R00944, EC 3.5.1.10). Catalysed by formyltetrahydrofolate deformylase: purU (NCTC11214_04171).
  10-Formyltetrahydrofolate <=> Tetrahydrofolate. 10-Formyltetrahydrofolate + 5'-Phosphoribosylglycinamide <=> Tetrahydrofolate + 5'-Phosphoribosyl-N-formylglycinamide (R04325, EC 2.1.2.2). Catalysed by phosphoribosylglycinamide formyltransferase 1: purN.
  10-Formyltetrahydrofolate <=> Tetrahydrofolate. 10-Formyltetrahydrofolate + 1-(5'-Phosphoribosyl)-5-amino-4-imidazolecarboxamide <=> Tetrahydrofolate + 1-(5'-Phosphoribosyl)-5-formamido-4-imidazolecarboxamide (R04560, EC 2.1.2.3). Catalysed by phosphoribosylaminoimidazolecarboxamide formyltransferase / IMP cyclohydrolase: purH (NCTC11214_02102).
  L-Homocysteine => L-Methionine. S-Methyl-L-methionine + L-Homocysteine <=> 2 L-Methionine (R11063, EC 2.1.1.10). Catalysed by homocysteine S-methyltransferase: mmuM_1 (NCTC11214_03191), mmuM_2 (NCTC11214_03192).
  Folate => Tetrahydrofolate. Tetrahydrofolate + 2 NAD+ <=> Folate + 2 NADH + 2 H+ (R00937, EC 1.5.1.3). Catalysed by dihydrofolate reductase: folA.
  Folate => Tetrahydrofolate. Tetrahydrofolate + 2 NADP+ <=> Folate + 2 NADPH + 2 H+ (R00940, EC 1.5.1.3). Catalysed by dihydrofolate reductase: folA.
  Folate <=> Dihydrofolate. Dihydrofolate + NAD+ <=> Folate + NADH + H+ (R02235, EC 1.5.1.3). Catalysed by dihydrofolate reductase: folA.
  Folate <=> Dihydrofolate. Dihydrofolate + NADP+ <=> Folate + NADPH + H+ (R02236, EC 1.5.1.3). Catalysed by dihydrofolate reductase: folA.

## Other genes on the map
  gcvP (NCTC11214_02708): Glycine dehydrogenase [decarboxylating] [K00281; EC 1.4.4.2]
  merA (NCTC11214_01510): Mercuric reductase [K00382; EC 1.8.1.4]
  lpdA (NCTC11214_02609): Dihydrolipoyl dehydrogenase [K00382; EC 1.8.1.4]
  gcvH (NCTC11214_02707): Glycine cleavage system H protein [K02437]

## Modules complete in this genome
  Tetrahydrofolate biosynthesis, GTP => THF (M00126)
  Cysteine biosynthesis, homocysteine + serine => cysteine (M00338)
  Betaine biosynthesis, choline => betaine (M00555)
  Glycine cleavage system (M00621)
